Receptor: ITGB1
Organism: Pan troglodytes

Ligands in cell-cell communication lists:
1. ADAM12: listed by ConnectomeDB2025; inferred from the human pair; PMID 10944520
2. ADAM15: listed by ConnectomeDB2025; inferred from the human pair; PMID 10944520, 9914169
3. ADAM17: listed by ConnectomeDB2025; inferred from the human pair; PMID 14970227, 23888051
4. ADAM2: listed by ConnectomeDB2025; inferred from the human pair; PMID 10518536, 9889149
5. ADAM28: listed by ConnectomeDB2025; inferred from the human pair; PMID 11724793
6. ADAM9: listed by ConnectomeDB2025; inferred from the human pair; PMID 10825303, 15361064
7. AGGF1: listed by ConnectomeDB2025; inferred from the human pair; PMID 34551592
8. AGRN: listed by ConnectomeDB2025; inferred from the human pair; PMID 9367446
9. ANGPT1: listed by ConnectomeDB2025; inferred from the human pair; PMID 15690488, 15781448, 19379779
10. ANGPT2: listed by ConnectomeDB2025; inferred from the human pair; PMID 16424009, 25635707
11. ANGPTL2: listed by ConnectomeDB2025; inferred from the human pair; PMID 29074299
12. ANGPTL4: listed by ConnectomeDB2025; inferred from the human pair; PMID 20952587
13. CCN2: listed by ConnectomeDB2025; inferred from the human pair; PMID 21771732
14. CCN3: listed by ConnectomeDB2025; inferred from the human pair; PMID 12695522
15. CCN4: listed by ConnectomeDB2025; inferred from the human pair; PMID 29330021
16. CD14: listed by ConnectomeDB2025; inferred from the human pair; PMID 17274987
17. CD40LG: listed by ConnectomeDB2025; inferred from the human pair; PMID 22461623, 33571526
18. CDH1: listed by ConnectomeDB2025; inferred from the human pair; PMID 12392763
19. CHAD: listed by ConnectomeDB2025; inferred from the human pair; PMID 9281592
20. CLEC11A: listed by ConnectomeDB2025; inferred from the human pair; PMID 30632962
21. COL10A1: listed by ConnectomeDB2025; inferred from the human pair; PMID 38866293
22. COL11A1: listed by ConnectomeDB2025; inferred from the human pair; PMID 36233024
23. COL11A2: listed by ConnectomeDB2025; inferred from the human pair; PMID 36233024
24. COL13A1: listed by ConnectomeDB2025; inferred from the human pair; PMID 33306155
25. COL18A1: listed by ConnectomeDB2025; inferred from the human pair; PMID 12682293
26. COL1A1: listed by ConnectomeDB2025; inferred from the human pair; PMID 10464311, 31987794
27. COL1A2: listed by ConnectomeDB2025; inferred from the human pair; PMID 10464311, 31987794
28. COL2A1: listed by ConnectomeDB2025; inferred from the human pair; PMID 30854241, 7520045, 9685391
29. COL3A1: listed by ConnectomeDB2025; inferred from the human pair; PMID 14970208
30. COL4A1: listed by ConnectomeDB2025; inferred from the human pair; PMID 10381815, 8223488
31. COL4A2: listed by ConnectomeDB2025; inferred from the human pair; PMID 10381815, 12123670
32. COL4A3: listed by ConnectomeDB2025; inferred from the human pair; PMID 10381815, 12682293
33. COL4A4: listed by ConnectomeDB2025; inferred from the human pair; PMID 10381815, 12123670
34. COL4A5: listed by ConnectomeDB2025; inferred from the human pair; PMID 10381815
35. COL4A6: listed by ConnectomeDB2025; inferred from the human pair; PMID 10381815, 12123670
36. COL5A1: listed by ConnectomeDB2025; inferred from the human pair; PMID 14970208
37. COL8A1: listed by ConnectomeDB2025; inferred from the human pair; PMID 39732719
38. COL8A2: listed by ConnectomeDB2025; inferred from the human pair; PMID 39732719
39. CSPG4: listed by ConnectomeDB2025; inferred from the human pair; PMID 15181153
40. CX3CL1: listed by ConnectomeDB2025; inferred from the human pair; PMID 23125415
41. CXCL12: listed by ConnectomeDB2025; inferred from the human pair; PMID 29301984
42. F13A1: listed by ConnectomeDB2025; inferred from the human pair; PMID 10816592
43. FBLN1: listed by ConnectomeDB2025; inferred from the human pair; PMID 2527614
44. FBN1: listed by ConnectomeDB2025; inferred from the human pair; PMID 20686071
45. FGA: listed by ConnectomeDB2025; inferred from the human pair; PMID 11011154
46. FN1: listed by ConnectomeDB2025; inferred from the human pair; PMID 18599809, 26318455, 33962943, 36812915
47. HSPG2: listed by ConnectomeDB2025; inferred from the human pair; PMID 24509440, 9431988
48. ICAM4 (Intercellular adhesion molecule 4): listed by ConnectomeDB2025; inferred from the human pair; PMID 11435317
49. ICAM5: listed by ConnectomeDB2025; inferred from the human pair; PMID 23015592
50. IL1B: listed by ConnectomeDB2025; inferred from the human pair; PMID 29030430
51. JAM2: listed by ConnectomeDB2025; inferred from the human pair; PMID 12070135
52. L1CAM: listed by ConnectomeDB2025; inferred from the human pair; PMID 8557754, 9396761
53. LAMA1: listed by ConnectomeDB2025; inferred from the human pair; PMID 11278916, 16413178, 9688542
54. LAMA2: listed by ConnectomeDB2025; inferred from the human pair; PMID 11278916, 16413178
55. LAMA3: listed by ConnectomeDB2025; inferred from the human pair; PMID 12123670, 16413178, 2032285
56. LAMA4: listed by ConnectomeDB2025; inferred from the human pair; PMID 10585296, 12454288
57. LAMA5: listed by ConnectomeDB2025; inferred from the human pair; PMID 10194432, 16413178, 9624186
58. LAMB1: listed by ConnectomeDB2025; inferred from the human pair; PMID 10585296, 11278916, 16413178, 9624186
59. LAMB2: listed by ConnectomeDB2025; inferred from the human pair; PMID 16413178
60. LAMB3: listed by ConnectomeDB2025; inferred from the human pair; PMID 12123670, 16413178
61. LAMC1: listed by ConnectomeDB2025; inferred from the human pair; PMID 10585296, 11278916, 16413178, 9624186
62. LAMC2: listed by ConnectomeDB2025; inferred from the human pair; PMID 16413178, 9624186
63. LGALS1: listed by ConnectomeDB2025; inferred from the human pair; PMID 14550305
64. LGALS3: listed by ConnectomeDB2025; inferred from the human pair; PMID 38793619
65. LGALS3BP: listed by ConnectomeDB2025; inferred from the human pair; PMID 9501082
66. LGALS8: listed by ConnectomeDB2025; inferred from the human pair; PMID 10852818
67. MATN1: listed by ConnectomeDB2025; inferred from the human pair; PMID 10196235
68. MDK: listed by ConnectomeDB2025; inferred from the human pair; PMID 15466886
69. MFGE8: listed by ConnectomeDB2025; inferred from the human pair; PMID 27092791, 34041925
70. MIA: listed by ConnectomeDB2025; inferred from the human pair; PMID 16517605
71. NID1: listed by ConnectomeDB2025; inferred from the human pair; PMID 1527019
72. NPNT: listed by ConnectomeDB2025; inferred from the human pair; PMID 11470831
73. NTN4: listed by ConnectomeDB2025; inferred from the human pair; PMID 21799154
74. PLA2G2A: listed by ConnectomeDB2025; inferred from the human pair; PMID 18635536, 25398877
75. PLAUR (Urokinase plasminogen activator surface receptor): listed by ConnectomeDB2025; inferred from the human pair; PMID 11053440
76. PLG: listed by ConnectomeDB2025; inferred from the human pair; PMID 15247268
77. RELN: listed by ConnectomeDB2025; inferred from the human pair; PMID 10939329
78. SEMA7A: listed by ConnectomeDB2025; inferred from the human pair; PMID 17377534
79. SPON2: listed by ConnectomeDB2025; inferred from the human pair; PMID 16917498, 29440144
80. SPP1: listed by ConnectomeDB2025; inferred from the human pair; PMID 16005200, 19417209, 35414038, 39721032, 7592829
81. SVEP1: listed by ConnectomeDB2025; inferred from the human pair; PMID 35802072
82. TGFB1: listed by ConnectomeDB2025; inferred from the human pair; PMID 12415008
83. TGFB3: listed by ConnectomeDB2025; inferred from the human pair; PMID 12415008
84. TGM2: listed by ConnectomeDB2025; inferred from the human pair; PMID 10684262
85. THBS1: listed by ConnectomeDB2025; inferred from the human pair; PMID 10196234, 12909644, 14699013
86. THBS2: listed by ConnectomeDB2025; inferred from the human pair; PMID 12909644, 14699013
87. THBS4: listed by ConnectomeDB2025; inferred from the human pair; PMID 32567740
88. THY1: listed by ConnectomeDB2025; inferred from the human pair; PMID 25216363, 31672942
89. TIMP1: listed by ConnectomeDB2025; inferred from the human pair; PMID 16917503
90. TIMP2: listed by ConnectomeDB2025; inferred from the human pair; PMID 12887919, 16326706
91. TNC: listed by ConnectomeDB2025; inferred from the human pair; PMID 14715956, 29259017, 7693733, 9219848
92. VCAM1: listed by ConnectomeDB2025; inferred from the human pair; PMID 11751331, 1689216, 9235944
93. VCAN: listed by ConnectomeDB2025; inferred from the human pair; PMID 11805102
94. VEGFA: listed by ConnectomeDB2025; inferred from the human pair; PMID 17363377
95. VEGFC: listed by ConnectomeDB2025; inferred from the human pair; PMID 15590642
96. VEGFD: listed by ConnectomeDB2025; inferred from the human pair; PMID 15590642
97. VTN: listed by ConnectomeDB2025; inferred from the human pair; PMID 7559467
98. VWF: listed by ConnectomeDB2025; inferred from the human pair; PMID 10816592